Solute transport > carrier-mediated transport > APC superfamily > AAAP family > gamma-aminobutyric acid transporter (GAT)
Brachypodium distachyon, MapMan bin assignment (PLAZA 5.0)

Identifier: 24.2.3.4.6
Parent bin: Solute transport > carrier-mediated transport > APC superfamily > AAAP family

Genes assigned to this bin (4):
- LOC100836655 (GABA transporter 1)
- LOC100836626 (GABA transporter 1)
- LOC100827145 (probable GABA transporter 2)
- LOC100833078 (probable GABA transporter 2)
